Fatty acid biosynthesis in Barnesiella viscericola DSM 18177

Class: Lipid metabolism. Proteins placed by automatic annotation (unreviewed entries).

Member: beta-ketoacyl-[acyl-carrier-protein] synthase III (EC 2.3.1.180). Genes: fabH (BARVI_06375, W0ETM3)
  malonyl-[ACP] + acetyl-CoA + H(+) = 3-oxobutanoyl-[ACP] + CO2 + CoA [RHEA:12080]
Member: 3-oxoacyl-[acyl-carrier-protein] reductase (EC 1.1.1.100). Genes: BARVI_11365 (W0ER24)
  a (3R)-hydroxyacyl-[ACP] + NADP(+) = a 3-oxoacyl-[ACP] + NADPH + H(+) [RHEA:17397]
Member: beta-ketoacyl-[acyl-carrier-protein] synthase I (EC 2.3.1.41); beta-ketoacyl-[acyl-carrier-protein] synthase II (EC 2.3.1.179). Genes: BARVI_06975 (W0EP55)
  a fatty acyl-[ACP] + malonyl-[ACP] + H(+) = a 3-oxoacyl-[ACP] + holo-[ACP] + CO2 [RHEA:22836]
  (9Z)-hexadecenoyl-[ACP] + malonyl-[ACP] + H(+) = 3-oxo-(11Z)-octadecenoyl-[ACP] + holo-[ACP] + CO2 [RHEA:55040]
Other members. Genes: acpP (BARVI_06970, W0ETV1)
